A KEGG organism pathway
Organism: Durio zibethinus (durian) (Eukaryotes > Plants > Eudicots > Mallow family)
The steps and any description are KEGG's general ones. This genome's genes are matched to them by orthology.

## Genes
111309295: proteasome subunit alpha type-1-B-like [K02725; EC 3.4.25.1]
111312733: proteasome subunit alpha type-1-B-like [K02725; EC 3.4.25.1]
111315341: proteasome subunit alpha type-1-B-like [K02725; EC 3.4.25.1]
111274818: proteasome subunit alpha type-2-A isoform X1 [K02726; EC 3.4.25.1]
111278067: proteasome subunit alpha type-2-A-like isoform X1 [K02726; EC 3.4.25.1]
111286236: proteasome subunit alpha type-3-like [K02727; EC 3.4.25.1]
111301203: proteasome subunit alpha type-3-like [K02727; EC 3.4.25.1]
111303883: proteasome subunit alpha type-3-like isoform X1 [K02727; EC 3.4.25.1]
111303888: proteasome subunit alpha type-3 isoform X1 [K02727; EC 3.4.25.1]
111281894: proteasome subunit alpha type-4 [K02728; EC 3.4.25.1]
111292047: proteasome subunit alpha type-4-like [K02728; EC 3.4.25.1]
111316869: proteasome subunit alpha type-4-like [K02728; EC 3.4.25.1]
111274748: proteasome subunit alpha type-5-like [K02729; EC 3.4.25.1]
111279037: proteasome subunit alpha type-5-like [K02729; EC 3.4.25.1]
111281373: proteasome subunit alpha type-5 isoform X1 [K02729; EC 3.4.25.1]
111285183: proteasome subunit alpha type-6 [K02730; EC 3.4.25.1]
111299195: proteasome subunit alpha type-6-like [K02730; EC 3.4.25.1]
111303049: proteasome subunit alpha type-6-like [K02730; EC 3.4.25.1]
111291883: proteasome subunit alpha type-7 [K02731; EC 3.4.25.1]
111300110: proteasome subunit alpha type-7-like [K02731; EC 3.4.25.1]
111308752: proteasome subunit alpha type-7 [K02731; EC 3.4.25.1]
111317251: proteasome subunit alpha type-7-like isoform X1 [K02731; EC 3.4.25.1]
111291077: proteasome subunit beta type-1-like isoform X1 [K02732; EC 3.4.25.1]
111304627: proteasome subunit beta type-1-like [K02732; EC 3.4.25.1]
111313791: proteasome subunit beta type-1 [K02732; EC 3.4.25.1]
111279852: proteasome subunit beta type-2-A-like [K02734; EC 3.4.25.1]
111306653: proteasome subunit beta type-2-A [K02734; EC 3.4.25.1]
111298353: proteasome subunit beta type-3-A isoform X1 [K02735; EC 3.4.25.1]
111312277: proteasome subunit beta type-3-A-like isoform X1 [K02735; EC 3.4.25.1]
111315656: proteasome subunit beta type-3-A-like isoform X1 [K02735; EC 3.4.25.1]
111277385: proteasome subunit beta type-4-like [K02736; EC 3.4.25.1]
111295476: proteasome subunit beta type-4-like isoform X1 [K02736; EC 3.4.25.1]
111296015: proteasome subunit beta type-4-like isoform X1 [K02736; EC 3.4.25.1]
111282676: proteasome subunit beta type-5-like [K02737; EC 3.4.25.1]
111288211: proteasome subunit beta type-5 [K02737; EC 3.4.25.1]
111317985: proteasome subunit beta type-5-like [K02737; EC 3.4.25.1]
PBA1 (111285952): proteasome subunit beta type-6 [K02738; EC 3.4.25.1]
111304043: proteasome subunit beta type-6-like [K02738; EC 3.4.25.1]
111292916: proteasome subunit beta type-7-A-like [K02739; EC 3.4.25.1]
111299552: proteasome subunit beta type-7-A isoform X1 [K02739; EC 3.4.25.1]
111312628: 26S proteasome non-ATPase regulatory subunit 14 homolog [K03030]
111315418: 26S proteasome non-ATPase regulatory subunit 14 homolog [K03030]
111315943: 26S proteasome non-ATPase regulatory subunit 14 homolog [K03030]
111296958: 26S proteasome non-ATPase regulatory subunit 8 homolog A-like [K03031]
111279924: 26S proteasome non-ATPase regulatory subunit 1 homolog A-like [K03032]
111293885: 26S proteasome non-ATPase regulatory subunit 12 homolog A [K03035]
111284782: 26S proteasome non-ATPase regulatory subunit 6 homolog [K03037]
111313657: 26S proteasome non-ATPase regulatory subunit 6 homolog [K03037]
111293802: 26S proteasome non-ATPase regulatory subunit 7 homolog A-like [K03038]
111312030: 26S proteasome non-ATPase regulatory subunit 7 homolog A [K03038]
111274760: 26S proteasome regulatory subunit 7A [K03061]
111299759: 26S proteasome regulatory subunit 4 homolog A-like [K03062]
111310412: 26S proteasome regulatory subunit 6B homolog [K03063]
111298824: 26S proteasome regulatory subunit 10B homolog A-like [K03064]
111307876: 26S proteasome regulatory subunit S10B homolog B [K03064]
111312751: 26S proteasome regulatory subunit S10B homolog B-like [K03064]
111296627: 26S proteasome regulatory subunit 6A homolog isoform X1 [K03065]
111286698: 26S proteasome regulatory subunit 8 homolog A-like isoform X1 [K03066]
PA200 (111275532): proteasome activator subunit 4 [K06699]
111311984: probable proteasome inhibitor isoform X1 [K06700]
111289101: protein DELETION OF SUV3 SUPPRESSOR 1(I)-like isoform X1 [K10881]
111289311: protein DELETION OF SUV3 SUPPRESSOR 1(I)-like [K10881]
111311891: protein DSS1 HOMOLOG ON CHROMOSOME V-like [K10881]

The pathway described above: Proteasome - Durio zibethinus (durian)
KEGG pathway dzi03050
Class: Genetic Information Processing > Folding, sorting and degradation

The proteasome is a protein-destroying apparatus involved in many essential cellular functions, such as regulation of cell cycle, cell differentiation, signal transduction pathways, antigen processing for appropriate immune responses, stress signaling, inflammatory responses, and apoptosis. It is capable of degrading a variety of cellular proteins in a rapid and timely fashion and most substrate proteins are modified by ubiquitin before their degradation by the proteasome. The proteasome is a large protein complex consisting of a proteolytic core called the 20S particle and ancillary factors that regulate its activity in various ways. The most common form is the 26S proteasome containing one 20S core particle and two 19S regulatory particles that enable the proteasome to degrade ubiquitinated proteins by an ATP-dependent mechanism. Another form is the immunoproteasome containing two 11S regulatory particles, PA28 alpha and PA28 beta, which are induced by interferon gamma under the conditions of intensified immune response. Other regulatory particles include PA28 gamma and PA200. Although PA28 gamma also belongs to a family of activators of the 20S proteasome, it is localized within the nucleus and forms a homoheptamer. PA28 gamma has been implicated in the regulation of cell cycle progression and apoptosis. PA200 has been identified as a large nuclear protein that stimulates proteasomal hydrolysis of peptides.
